AGORA2 Klebsiella pneumoniae ERR2221372: Methionine and cysteine metabolism
Organism: Klebsiella pneumoniae ERR2221372
27 reactions and 23 genes.
Reactions are grouped by the subsystem they have in other AGORA2 strains.

1. 2-Hydroxy-3-keto-5-methylthiopentenyl-1-phosphate isomerase, EC 5.3.2.5
   2-Hydroxy-3-keto-5-methylthiopentenyl-1-phosphate → 2,3-diketo-5-methylthio-1-phosphopentane  (cytoplasm)
   Genes: ERR2221372.contigs.RAST.CDS.961

2. Acireductone Synthase (Homo Sapiens)
   2,3-diketo-5-methylthio-1-phosphopentane + H2O → 1,2-Dihydroxy-5-(Methylthio)Pent-1-En-3-One + H+ + phosphate  (cytoplasm)
   Genes: ERR2221372.contigs.RAST.CDS.961

3. Acireductone Dixoygenase 1 (Homo Sapiens)
   1,2-Dihydroxy-5-(Methylthio)Pent-1-En-3-One + O2 → 2-keto-4-methylthiobutyrate + Formate + H+  (cytoplasm)
   Genes: ERR2221372.contigs.RAST.CDS.962

4. 2-keto-4-methylthiobutyrate transamination, EC 2.6.1.5, 2.6.1.57
   2-keto-4-methylthiobutyrate + L-glutamate → 2-Oxoglutarate + L-methionine  (cytoplasm)
   Genes: ERR2221372.contigs.RAST.CDS.960

5. Methionine Adenosyltransferase, EC 2.5.1.6
   ATP + H2O + L-methionine → S-Adenosyl-L-methionine + phosphate + Diphosphate  (cytoplasm)
   Genes: ERR2221372.contigs.RAST.CDS.117

6. Methyltransferase, EC 2.1.1.-
   5 Methyltetrahydropteroyltri L glutamate + S-Adenosyl-L-homocysteine + H+ ⇌ S-Adenosyl-L-methionine + Tetrahydropteroyltri L glutamate  (cytoplasm)
   Genes: ERR2221372.contigs.RAST.CDS.4496 or ERR2221372.contigs.RAST.CDS.281

7. homocysteine S-methyltransferase, EC 2.1.1.10
   S-Adenosyl-L-methionine + L-homocysteine → S-Adenosyl-L-homocysteine + H+ + L-methionine  (cytoplasm)
   Genes: ERR2221372.contigs.RAST.CDS.1470

8. Adenosylhomocysteinase, EC 3.3.1.1
   S-Adenosyl-L-homocysteine + H2O ⇌ Adenosine + L-homocysteine  (cytoplasm)
   Genes: ERR2221372.contigs.RAST.CDS.4143

9. Cystathionine Beta-Synthase, EC 4.2.1.22
   L-homocysteine + L-serine → L-cystathionine + H2O  (cytoplasm)
   Genes: ERR2221372.contigs.RAST.CDS.1570

10. Cystathionine G-Lyase, EC 4.4.1.1
   L-cystathionine + H2O → 2-Oxobutanoate + L-cysteine + Ammonium  (cytoplasm)
   Genes: ERR2221372.contigs.RAST.CDS.1571

11. O-succinylhomoserine lyase (elimination), reversible, EC 4.2.99.9
   H2O + O-Succinyl-L-homoserine ⇌ 2-Oxobutanoate + H+ + Ammonium + Succinate  (cytoplasm)
   Genes: ERR2221372.contigs.RAST.CDS.366

12. O-succinylhomoserine lyase reversible, EC 4.2.99.9
   L-cysteine + O-Succinyl-L-homoserine ⇌ L-cystathionine + H+ + Succinate  (cytoplasm)
   Genes: ERR2221372.contigs.RAST.CDS.366

13. cystathionine b-lyase, EC 4.4.1.8
   L-cystathionine + H2O → L-homocysteine + Ammonium + Pyruvate  (cytoplasm)
   Genes: ERR2221372.contigs.RAST.CDS.1590

14. Homocysteine Methyltransferase, EC 2.1.1.10
   L-homocysteine + S-Methyl-L-methionine → H+ + 2 L-methionine  (cytoplasm)
   Genes: ERR2221372.contigs.RAST.CDS.1470

15. L-methionine-S-oxide reductase, reversible, EC 1.8.4.13, 1.8.4.14
   L-Methionine Sulfoxide + Reduced thioredoxin ⇌ H2O + L-methionine + Oxidized thioredoxin  (cytoplasm)
   Genes: ERR2221372.contigs.RAST.CDS.1130

16. 5-MethyltetrahydrofolateL-homocysteine S-methyltransferase, EC 2.1.1.13
   5-Methyltetrahydrofolate + L-homocysteine ⇌ H+ + L-methionine + 5,6,7,8-Tetrahydrofolate  (cytoplasm)
   Genes: ERR2221372.contigs.RAST.CDS.2181

17. cysteine synthase (Thiosulfate), EC 2.5.1.47
   O-Acetyl-L-serine + Reduced thioredoxin + thiosulfate(2-) ⇌ Acetate + L-cysteine + H+ + Sulfite + Oxidized thioredoxin  (cytoplasm)
   Genes: ERR2221372.contigs.RAST.CDS.3137

18. Cysteine Desulfhydrase, EC 4.4.1.1
   L-cysteine + H2O → Hydrogen sulfide + Ammonium + Pyruvate  (cytoplasm)
   Genes: ERR2221372.contigs.RAST.CDS.1571 or ERR2221372.contigs.RAST.CDS.1590

19. cysteine synthase, EC 2.5.1.47
   O-Acetyl-L-serine + Hydrogen sulfide → Acetate + L-cysteine + H+  (cytoplasm)
   Genes: ERR2221372.contigs.RAST.CDS.3137 or ERR2221372.contigs.RAST.CDS.3129

20. O-Acetyl-L-homoserine succinate-lyase (adding cysteine), EC 2.5.1.48
   O-Acetyl-L-homoserine + L-cysteine → Acetate + L-cystathionine + H+  (cytoplasm)
   Genes: ERR2221372.contigs.RAST.CDS.366

21. 5 methyltetrahydropteroyltriglutamate homocysteine S methyltransferase, EC 2.1.1.14
   5 Methyltetrahydropteroyltri L glutamate + L-homocysteine → L-methionine + Tetrahydropteroyltri L glutamate  (cytoplasm)
   Genes: ERR2221372.contigs.RAST.CDS.4496 or ERR2221372.contigs.RAST.CDS.281

22. S-adenosylhomocysteine nucleosidase reversible, EC 3.2.2.9
   S-Adenosyl-L-homocysteine + H2O ⇌ Adenine + S-Ribosyl-L-homocysteine  (cytoplasm)
   Genes: ERR2221372.contigs.RAST.CDS.2665 and ERR2221372.contigs.RAST.CDS.2665

23. S-ribosylhomocysteine cleavage enzyme, EC 4.4.1.21
   S-Ribosyl-L-homocysteine → 4,5-dihydroxy-2,3-pentanedione + L-homocysteine  (cytoplasm)
   Genes: ERR2221372.contigs.RAST.CDS.2514

24. homoserine O-succinyltransferase, EC 2.3.1.46
   L-homoserine + Succinyl-CoA → CoA + O-Succinyl-L-homoserine  (cytoplasm)
   Genes: ERR2221372.contigs.RAST.CDS.2186

25. RE3009C
   Phosphoadenosine phosphosulfate + Reduced thioredoxin → 2 H+ + adenosine 3,5-bismonophosphate(4-) + Sulfite + Oxidized thioredoxin  (cytoplasm)
   Genes: ERR2221372.contigs.RAST.CDS.2419 and unknown gene

26. Serine acetyltransferase (EC 2.3.1.30)
   Acetyl-CoA + L-serine → O-Acetyl-L-serine + CoA  (cytoplasm)
   Genes: ERR2221372.contigs.RAST.CDS.3960

27. L-Serine Ammonia-Lyase Ec:4.3.1.17
   L-serine → Ammonium + Pyruvate  (cytoplasm)
   Genes: (ERR2221372.contigs.RAST.CDS.4314 or ERR2221372.contigs.RAST.CDS.2394) and (ERR2221372.contigs.RAST.CDS.2394 or ERR2221372.contigs.RAST.CDS.4314)

Genes: ERR2221372.contigs.RAST.CDS.4496, ERR2221372.contigs.RAST.CDS.281, ERR2221372.contigs.RAST.CDS.4143, ERR2221372.contigs.RAST.CDS.2665, ERR2221372.contigs.RAST.CDS.1571, ERR2221372.contigs.RAST.CDS.1590, ERR2221372.contigs.RAST.CDS.3137, ERR2221372.contigs.RAST.CDS.3129, ERR2221372.contigs.RAST.CDS.1570, ERR2221372.contigs.RAST.CDS.962, ERR2221372.contigs.RAST.CDS.961, ERR2221372.contigs.RAST.CDS.1470, ERR2221372.contigs.RAST.CDS.2186, ERR2221372.contigs.RAST.CDS.117, ERR2221372.contigs.RAST.CDS.366, ERR2221372.contigs.RAST.CDS.1130, ERR2221372.contigs.RAST.CDS.2181, ERR2221372.contigs.RAST.CDS.2419, ERR2221372.contigs.RAST.CDS.2514, ERR2221372.contigs.RAST.CDS.3960, ERR2221372.contigs.RAST.CDS.960, ERR2221372.contigs.RAST.CDS.4314, ERR2221372.contigs.RAST.CDS.2394